Organism: Mus musculus
Source: Rat Genome Database disease ontology annotations
Evidence codes: ISO sequence orthology

Genes annotated directly (1):
- Bscl2 (BSCL2 lipid droplet biogenesis associated, seipin): ISO from OMIM

Disease: Progressive Encephalopathy, with or without Lipodystrophy
Progressive encephalopathy with or without lipodystrophy is a severe neurodegenerative disorder characterized by developmental regression of motor and cognitive skills in the first years of life, often leading to death in the first decade.
Identifier: DOID:9007902
Synonyms: PELD
Parent terms: is a lipodystrophy; is a brain disease
